# Cytoskeleton organisation > microtubular network > Kinesin microtubule-based motor protein activities > motor protein (Kinesin-13)

Organism: Carica papaya
Source: MapMan bin assignment (PLAZA 5.0)

Genes assigned to this bin (2):
- Cpa.g.sc16.179
- Cpa.g.sc23.109

Identifier: 20.1.3.11
Parent bin: Cytoskeleton organisation > microtubular network > Kinesin microtubule-based motor protein activities
